# Mismatch repair - Bacteroides stercoris
KEGG pathway bste03430
Organism: Bacteroides stercoris (Prokaryotes > Bacteria > Bacteroidota > Bacteroides)
The steps and any description are KEGG's general ones. This genome's genes are matched to them by orthology.
Class: Genetic Information Processing > Replication and repair

Genes
mutS (K6V31_10875): DNA mismatch repair protein MutS [K03555]
K6V31_05460: Smr/MutS family protein [K07456]
mutL (K6V31_13700): DNA mismatch repair endonuclease MutL [K03572]
K6V31_01925: UvrD-helicase domain-containing protein [K03657; EC 5.6.2.4]
K6V31_09100: UvrD-helicase domain-containing protein [K03657; EC 5.6.2.4]
xseA (K6V31_13830): exodeoxyribonuclease VII large subunit [K03601; EC 3.1.11.6]
xseB (K6V31_13835): exodeoxyribonuclease VII small subunit [K03602; EC 3.1.11.6]
recJ (K6V31_14195): single-stranded-DNA-specific exonuclease RecJ [K07462; EC 3.1.-.-]
ssb (K6V31_00010): single-stranded DNA-binding protein [K03111]
dnaE (K6V31_08485): DNA polymerase III subunit alpha [K02337; EC 2.7.7.7]
K6V31_12975: DNA polymerase III subunit alpha [K02337; EC 2.7.7.7]
K6V31_12995: PHP domain-containing protein [K02337; EC 2.7.7.7]
dnaN (K6V31_04565): DNA polymerase III subunit beta [K02338; EC 2.7.7.7]
K6V31_12660: DNA polymerase III subunit gamma/tau [K02343; EC 2.7.7.7]
holA (K6V31_03245): DNA polymerase III subunit delta [K02340; EC 2.7.7.7]
K6V31_08965: DNA polymerase III subunit delta' [K02341; EC 2.7.7.7]
K6V31_04560: ribonuclease H-like domain-containing protein [K02342; EC 2.7.7.7]
K6V31_07550: 3'-5' exonuclease [K02342; EC 2.7.7.7]
K6V31_09840: 3'-5' exonuclease [K02342; EC 2.7.7.7]
ligA (K6V31_03270): NAD-dependent DNA ligase LigA [K01972; EC 6.5.1.2]
K6V31_04690: DNA adenine methylase [K06223; EC 2.1.1.72]
